# Hippo signaling pathway - multiple species - Tetrapisispora phaffii
KEGG pathway tpf04392
Organism: Tetrapisispora phaffii (Eukaryotes > Fungi > Ascomycetes > Saccharomycetes)
The steps and any description are KEGG's general ones. This genome's genes are matched to them by orthology.
Class: Environmental Information Processing > Signal transduction

Hippo signaling pathways control diverse aspects of cell proliferation, survival, and morphogenesis in eukaryotes. The core organization of these networks is conserved over a billion years of evolution, with related forms described in animals and fungi. In Drosophila and mammals, Hippo/MST co-operate with Mats/Mob1 and Salvador/WW45 to activate Warts/LATS, which negatively regulates Yorkie/YAP. Yorkie/YAP interact with Scalloped/TEAD to promote gene transcriptions and control organ size through the balance between cell proliferation and apoptosis. In C. elegans, WTS-1 YAP-1 EGL-44 axis is conserved and regulates thermotolerance and healthy lifespan. In S. cerevisiae, the LATS-related Dbf2 or Dbf20 kinase in complex with Mob1 controls mitotic exit and cytokinesis, and the Hippo/MST family of kinases, STE-20, modulates Tec1, the putative yeast TEAD ortholog.

Interactions and regulation (reference wiring, genes placed by orthology)
  Key: -> activation, -| inhibition, => induced expression, =| repressed expression, --- binding, -+- dissociation, ..> indirect effect, -/- lost interaction, ... state change.
  TPHA0H00760 -> TPHA0D03940; TPHA0D01650 (phosphorylation)
  TPHA0H00760 --- TPHA0N00190
  TPHA0G03290 -> TPHA0A03830/TPHA0M01320 (indirect effect)

Genes
  TPHA0D01650 (TPHA_0D01650): hypothetical protein [K06685]
  TPHA0A03830 (TPHA_0A03830): hypothetical protein [K09448]
  TPHA0M01320 (TPHA_0M01320): hypothetical protein [K09448]
  TPHA0I01240 (TPHA_0I01240): hypothetical protein [K02218; EC 2.7.11.1]
  TPHA0H00760 (TPHA_0H00760): hypothetical protein [K06683; EC 2.7.11.1]
  TPHA0N00190 (TPHA_0N00190): hypothetical protein [K20237]
  TPHA0D03940 (TPHA_0D03940): hypothetical protein [K06684; EC 2.7.11.-]
  TPHA0G03290 (TPHA_0G03290): hypothetical protein [K04409; EC 2.7.11.1]
